Propanoate metabolism - Corynebacterium callunae
KEGG pathway ccn00640
Organism: Corynebacterium callunae (Prokaryotes > Bacteria > Actinomycetota > Corynebacterium)
Derived from the reference map by orthology, which does not show that the pathway is active here.
Class: Metabolism > Carbohydrate metabolism

## Reactions
3-Oxopropanoate => Acetyl-CoA. 3-Oxopropanoate + CoA + NAD+ <=> Acetyl-CoA + CO2 + NADH + H+ (R00705, EC 1.2.1.18, 1.2.1.27). Catalysed by malonate-semialdehyde dehydrogenase (acetylating) / methylmalonate-semialdehyde dehydrogenase: H924_00180.
3-Oxopropanoate => Acetyl-CoA. 3-Oxopropanoate + CoA + NADP+ <=> Acetyl-CoA + CO2 + NADPH + H+ (R00706, EC 1.2.1.18). Catalysed by malonate-semialdehyde dehydrogenase (acetylating) / methylmalonate-semialdehyde dehydrogenase: H924_00180.
Propanoyl-CoA => (S)-Methylmalonyl-CoA. ATP + Propanoyl-CoA + HCO3- <=> ADP + Orthophosphate + (S)-Methylmalonyl-CoA (R01859, EC 6.4.1.3). Catalysed by acetyl-CoA/propionyl-CoA/long-chain acyl-CoA carboxylase, biotin carboxylase, biotin carboxyl carrier protein: H924_03215; propionyl-CoA/long-chain acyl-CoA carboxylase carboxyl transferase subunit: H924_03245, H924_03250; acyl-CoA carboxylase epsilon subunit: H924_03240.
Oxaloacetate + Propanoyl-CoA <=> 2-Methylcitrate. 2-Methylcitrate + CoA <=> Propanoyl-CoA + Oxaloacetate + H2O (R00931, EC 2.3.3.5). Catalysed by 2-methylcitrate synthase: H924_04910.
2-Methylcitrate => (Z)-But-2-ene-1,2,3-tricarboxylate. 2-Methylcitrate <=> (Z)-But-2-ene-1,2,3-tricarboxylate + H2O (R04424, EC 4.2.1.79). Catalysed by 2-methylcitrate dehydratase: H924_04920.
(2S,3R)-3-Hydroxybutane-1,2,3-tricarboxylate <=> Succinate. (2S,3R)-3-Hydroxybutane-1,2,3-tricarboxylate <=> Pyruvate + Succinate (R00409, EC 4.1.3.30). Catalysed by isocitrate/methylisocitrate lyase: H924_09795; methylisocitrate lyase: H924_04915.
Propanoyl phosphate <=> Propanoyl-CoA. Propanoyl-CoA + Orthophosphate <=> Propanoyl phosphate + CoA (R00921, EC 2.3.1.8). Catalysed by phosphate acetyltransferase: eutD (H924_11640).
Enzyme N6-(dihydrolipoyl)lysine => Enzyme N6-(lipoyl)lysine. Enzyme N6-(dihydrolipoyl)lysine + NAD+ <=> Enzyme N6-(lipoyl)lysine + NADH + H+ (R07618, EC 1.8.1.4). Catalysed by dihydrolipoyl dehydrogenase: H924_01610.
Propanoate <=> Propanoyl phosphate. ATP + Propanoate <=> ADP + Propanoyl phosphate (R01353, EC 2.7.2.1). Catalysed by acetate kinase: H924_11635.
Propenoyl-CoA => Propanoyl-CoA. Propanoyl-CoA + NADP+ <=> Propenoyl-CoA + NADPH + H+ (R00919, EC 1.3.1.-). Catalysed by acrylyl-CoA reductase (NADPH): H924_10660.
beta-Alanine <=> 3-Oxopropanoate. beta-Alanine + 2-Oxoglutarate <=> 3-Oxopropanoate + L-Glutamate (R00908, EC 2.6.1.19). Catalysed by 4-aminobutyrate aminotransferase / (S)-3-amino-2-methylpropionate transaminase / 5-aminovalerate transaminase: H924_02330.
Acetyl-CoA => Malonyl-CoA. ATP + Acetyl-CoA + HCO3- <=> ADP + Orthophosphate + Malonyl-CoA (R00742, EC 6.4.1.2). Catalysed by acetyl-CoA/propionyl-CoA/long-chain acyl-CoA carboxylase, biotin carboxylase, biotin carboxyl carrier protein: H924_03215.
(S)-Methylmalonate semialdehyde => Propanoyl-CoA. (S)-Methylmalonate semialdehyde + CoA + NAD+ <=> Propanoyl-CoA + CO2 + NADH + H+ (R00935, EC 1.2.1.27). Catalysed by malonate-semialdehyde dehydrogenase (acetylating) / methylmalonate-semialdehyde dehydrogenase: H924_00180.
Succinate <=> Succinyl-CoA. ATP + Succinate + CoA <=> ADP + Orthophosphate + Succinyl-CoA (R00405, EC 6.2.1.5). Catalysed by succinyl-CoA synthetase alpha subunit: H924_10750; succinyl-CoA synthetase beta subunit: sucC (H924_10755).
2-Hydroxybutanoic acid <=> 2-Oxobutanoate. 2-Hydroxybutanoic acid + NAD+ <=> 2-Oxobutanoate + NADH + H+ (R01000, EC 1.1.1.27). Catalysed by L-lactate dehydrogenase: ldh (H924_12290).
